# Nucleotide metabolism > purines > extracellular ATP

Organism: Eragrostis curvula
Source: MapMan bin assignment (PLAZA 5.0)

Nucleotide metabolism > purines > extracellular ATP > ATP exporter (ANT1) (1):
EJB05_36654

Nucleotide metabolism > purines > extracellular ATP > apyrase (APY) (2):
EJB05_06397, EJB05_48925

Nucleotide metabolism > purines > extracellular ATP > adenosine proton symporter (ENT3) (10):
EJB05_11808, EJB05_11812, EJB05_11817, EJB05_11818, EJB05_11819, EJB05_11820, EJB05_49800, EJB05_49801, EJB05_49835, EJB05_49836

Nucleotide metabolism > purines > extracellular ATP > nucleoside hydrolase (NSH3) (3):
EJB05_35479, EJB05_35483, EJB05_35478

Identifier: 6.1.6
Parent bin: Nucleotide metabolism > purines
Child terms with annotated genes: Nucleotide metabolism > purines > extracellular ATP > ATP exporter (ANT1) (1); Nucleotide metabolism > purines > extracellular ATP > apyrase (APY) (2); Nucleotide metabolism > purines > extracellular ATP > adenosine proton symporter (ENT3) (10); Nucleotide metabolism > purines > extracellular ATP > nucleoside hydrolase (NSH3) (3)
